Gut microbiome atlas model msp_2010: Porphyrin and chlorophyll metabolism
Organism: unclassified Anaeroplasmataceae (metagenomic species pangenome msp_2010)
7 reactions.
The model file names no subsystems; reactions are grouped by the subsystem or pathway that their identifiers have in BiGG, VMH, KEGG or MetaCyc, so a group may be only a fragment of its pathway.

1. 5-Aminolevulinate hydro-lyase(adding 5-aminolevulinate and (rxn00029), EC 4.2.1.24
   2 5-Aminolevulinate => 2 H2O + H+ + Porphobilinogen  (cytosol)

2. Porphobilinogen ammonia-lyase (polymerizing) (rxn00060), EC 2.5.1.61, 4.3.1.8
   H2O + 4 Porphobilinogen => 4 NH3 + Hydroxymethylbilane  (cytosol)

3. Hydroxymethylbilane hydro-lyase(cyclizing) (rxn02264), EC 4.2.1.75
   Hydroxymethylbilane <=> H2O + UroporphyrinogenIII  (cytosol)

4. Coproporphyrinogen:oxygen oxidoreductase(decarboxylating) (rxn02303), EC 1.3.3.3
   O2 + 2 H+ + CoproporphyrinogenIII => 2 H2O + 2 CO2 + ProtoporphyrinogenIX  (cytosol)

5. coproporphyrinogen-III:S-adenosyl-L-methionine (rxn04704), EC 1.3.99.22
   2 S-Adenosyl-L-methionine + CoproporphyrinogenIII <=> 2 CO2 + 2 L-Methionine + ProtoporphyrinogenIX + 2 5'-Deoxyadenosine  (cytosol)

6. Precorrin 8X 11,12-methylmutase (rxn03512), EC 5.4.1.2
   H+ + Precorrin 8 <=> Hydrogenobyrinate  (cytosol)

7. L-Glutamate:tRNA(Glu) ligase (AMP-forming) (rxn06937), EC 6.1.1.17, 6.1.1.24
   ATP + L-Glutamate + H+ + tRNA-Glu => PPi + AMP + L-Glutamyl-tRNA-Glu  (cytosol)